Pyridoxine 5'-phosphate biosynthesis in Frigidibacter albus

Class: Cofactor biosynthesis. Proteins placed by automatic annotation (unreviewed entries).

Sub-pathway: pyridoxine 5'-phosphate from D-erythrose 4-phosphate
Step 4 of 5: 4-hydroxythreonine-4-phosphate dehydrogenase (EC 1.1.1.262). Genes: pdxA (GS660_03450, A0A6L8VD32)
  4-(phosphooxy)-L-threonine + NAD(+) = 3-amino-2-oxopropyl phosphate + CO2 + NADH [RHEA:32275]
Step 5 of 5: pyridoxine 5'-phosphate synthase (EC 2.6.99.2). Genes: pdxJ (GS660_02375, A0A6L8VCE8)
  3-amino-2-oxopropyl phosphate + 1-deoxy-D-xylulose 5-phosphate = pyridoxine 5'-phosphate + phosphate + 2 H2O + H(+) [RHEA:15265]
